A KEGG organism pathway
Organism: Nanchangia anserum (Prokaryotes > Bacteria > Actinomycetota > Nanchangia)
Projected from a reference pathway through KEGG orthologs, so not all of it need apply to this organism.

[Reactions]
* Acetyl-CoA <=> Malonyl-CoA. ATP + Acetyl-CoA + HCO3- <=> ADP + Orthophosphate + Malonyl-CoA (R00742, EC 6.4.1.2). Catalysed by acetyl-CoA/propionyl-CoA/long-chain acyl-CoA carboxylase, biotin carboxylase, biotin carboxyl carrier protein: H8R18_08430.
* Hexadecanoic acid => Palmitoyl-CoA. ATP + Hexadecanoic acid + CoA <=> AMP + Palmitoyl-CoA + Diphosphate (R01280, EC 6.2.1.3). Catalysed by long-chain-fatty-acid---CoA ligase: H8R18_00320, H8R18_00325, H8R18_03940, H8R18_05640.
* Long-chain fatty acid => Long-chain acyl-CoA. ATP + Long-chain fatty acid + CoA <=> AMP + Diphosphate + Long-chain acyl-CoA (R00390, EC 6.2.1.3). Catalysed by long-chain-fatty-acid---CoA ligase: H8R18_00320, H8R18_00325, H8R18_03940, H8R18_05640.

[Other genes on the map]
* H8R18_05360: hypothetical protein [K02078]

The pathway described above: Fatty acid biosynthesis - Nanchangia anserum
KEGG pathway wik00061
Class: Metabolism > Lipid metabolism

[Modules complete in this genome]
* beta-Oxidation, acyl-CoA synthesis (M00086)
